MapMan bin: Amino acid metabolism > degradation > branched-chain amino acid > branched-chain alpha-keto acid dehydrogenase complex
Species: Brassica oleracea
Database: MapMan bin assignment (PLAZA 5.0)
Identifier: 4.2.7.2
Parent bin: Amino acid metabolism > degradation > branched-chain amino acid
Child terms with annotated genes: Amino acid metabolism > degradation > branched-chain amino acid > branched-chain alpha-keto acid dehydrogenase complex > E1 2-oxoisovalerate dehydrogenase subcomplex (4); Amino acid metabolism > degradation > branched-chain amino acid > branched-chain alpha-keto acid dehydrogenase complex > lipoamide acyltransferase component E2 (1); Amino acid metabolism > degradation > branched-chain amino acid > branched-chain alpha-keto acid dehydrogenase complex > dihydrolipoamide dehydrogenase component E3 (2)

Amino acid metabolism > degradation > branched-chain amino acid > branched-chain alpha-keto acid dehydrogenase complex > E1 2-oxoisovalerate dehydrogenase subcomplex (4):
- BolC5t30724H
- BolC3t21588H
- BolC8t49719H
- BolC3t12986H

Amino acid metabolism > degradation > branched-chain amino acid > branched-chain alpha-keto acid dehydrogenase complex > lipoamide acyltransferase component E2 (1):
- BolC3t16519H

Amino acid metabolism > degradation > branched-chain amino acid > branched-chain alpha-keto acid dehydrogenase complex > dihydrolipoamide dehydrogenase component E3 (2):
BolC5t33655H, BolC6t35371H
